Vitamins and Cofactor Biosynthesis in Nafulsella turpanensis ZLM 10
Subsystem of EMBL GEMs Nafulsella turpanensis ZLM 10, a genome-scale metabolic model of Nafulsella turpanensis ZLM 10. It holds 4 reactions and 4 genes.
The model file names no subsystems; reactions are grouped by the subsystem or pathway that their identifiers have in BiGG, VMH, KEGG or MetaCyc, so a group may be only a fragment of its pathway.

1. Acyl Carrier Protein Synthase, EC 3.6.1.-
   CoA + H2O -> 2 H+ + Pantetheine 4'-phosphate + Adenosine 3',5'-bisphosphate  (cytosol)
   Genes: WP_017733872.1

2. Oxygen Independent coproporphyrinogen-III oxidase
   2 S-Adenosyl-L-methionine + Coproporphyrinogen III + 2 NADPH + 2 Ferredoxin (oxidized form 4:2) -> 2 CO2 + 2 5'-Deoxyadenosine + 2 H+ + 2 L-Methionine + 2 NADP+ + Protoporphyrinogen IX + 2 Ferredoxin (reduced form 4:2)  (cytosol)
   Genes: WP_017730380.1

3. Protoporphyrinogen oxidase (anaerobic, FAD)
   3 FAD + Protoporphyrinogen IX -> 3 FADH2 + Protoporphyrin  (cytosol)
   Genes: WP_017731964.1

4. Phosphopantothenate-cysteine ligase, EC 6.3.2.5
   D-4'-Phosphopantothenate + CTP + L-Cysteine -> N-((R)-4-Phosphopantothenoyl)-L-cysteine + CDP + H+ + Phosphate  (cytosol)
   Genes: WP_017732589.1

Genes: WP_017733872.1, WP_017730380.1, WP_017732589.1, WP_017731964.1